MapMan bin: Nucleotide metabolism > deoxynucleotides > catabolism > deoxyuridine triphosphatase (DUT)
Species: Chenopodium quinoa
Database: MapMan bin assignment (PLAZA 5.0)
Identifier: 6.3.3.2
Parent bin: Nucleotide metabolism > deoxynucleotides > catabolism

Genes assigned to this bin (2):
- AUR62007424
- LOC110692795 (deoxyuridine 5'-triphosphate nucleotidohydrolase)
